MIRBASE_MIR8765
Gossypium raimondii, PlantGSEA

Predicted targets of miR8765

Genes (3):
- Gorai.002G078800
- Gorai.003G122700
- Gorai.013G051200
